Purine and Pyrimidine Biosynthesis in Proteiniclasticum ruminis DSM 24773
Subsystem of EMBL GEMs Proteiniclasticum ruminis DSM 24773, a genome-scale metabolic model of Proteiniclasticum ruminis DSM 24773. It holds 20 reactions and 21 genes.
The model file names no subsystems; reactions are grouped by the subsystem or pathway that their identifiers have in BiGG, VMH, KEGG or MetaCyc, so a group may be only a fragment of its pathway.

- L-Aspartate + GTP + IMP → N6-(1,2-Dicarboxyethyl)-AMP + GDP + 2 H+ + Phosphate in the cytosol. Adenylosuccinate synthase (EC 6.3.4.4), encoded by WP_031575530.1.
- N6-(1,2-Dicarboxyethyl)-AMP ⇌ AMP + Fumarate in the cytosol. Adenylsuccinate lyase (EC 4.3.2.2), encoded by WP_031576180.1.
- (S)-2-[5-Amino-1-(5-phospho-D-ribosyl)imidazole-4-carboxamido]succinate ⇌ 5-Amino-1-(5-Phospho-D-ribosyl)imidazole-4-carboxamide + Fumarate in the cytosol. Adenylosuccinate lyase (EC 4.3.2.2), encoded by WP_031576180.1.
- 10-Formyltetrahydrofolate + 5-Amino-1-(5-Phospho-D-ribosyl)imidazole-4-carboxamide ⇌ 5-Formamido-1-(5-phospho-D-ribosyl)imidazole-4-carboxamide + 5,6,7,8-Tetrahydrofolate in the cytosol. Phosphoribosylaminoimidazolecarboxamide formyltransferase (EC 2.1.2.3), encoded by WP_031575994.1.
- H2O + IMP ⇌ 5-Formamido-1-(5-phospho-D-ribosyl)imidazole-4-carboxamide in the cytosol. IMP cyclohydrolase (EC 3.5.4.10), encoded by WP_031575994.1.
- 10-Formyltetrahydrofolate + N1-(5-Phospho-D-ribosyl)glycinamide ⇌ N2-Formyl-N1-(5-phospho-D-ribosyl)glycinamide + H+ + 5,6,7,8-Tetrahydrofolate in the cytosol. Phosphoribosylglycinamide formyltransferase (EC 2.1.2.2), encoded by WP_051651585.1.
- ATP + N2-Formyl-N1-(5-phospho-D-ribosyl)glycinamide + L-Glutamine + H2O → ADP + 2-(Formamido)-N1-(5-phospho-D-ribosyl)acetamidine + L-Glutamate + H+ + Phosphate in the cytosol. Phosphoribosylformylglycinamidine synthase (EC 6.3.5.3), encoded by WP_031575981.1.
- ATP + 2-(Formamido)-N1-(5-phospho-D-ribosyl)acetamidine → ADP + 5-amino-1-(5-phospho-D-ribosyl)imidazole + 2 H+ + Phosphate in the cytosol. Phosphoribosylaminoimidazole synthase (EC 6.3.3.1), encoded by WP_031575990.1.
- L-Aspartate + Carbamoyl phosphate → N-Carbamoyl-L-aspartate + H+ + Phosphate in the cytosol. Aspartate carbamoyltransferase (EC 2.1.3.2), encoded by WP_031573555.1 and WP_031573558.1.
- (S)-Dihydroorotate + H2O ⇌ N-Carbamoyl-L-aspartate + H+ in the cytosol. Dihydroorotase (EC 3.5.2.3), encoded by WP_051651443.1.
- ATP + L-Glutamine + H2O + UTP → ADP + CTP + L-Glutamate + 2 H+ + Phosphate in the cytosol. CTP synthase (glutamine) (EC 6.3.4.2), encoded by WP_031573334.1.
- (S)-Dihydroorotate + Menaquinone 8 → Menaquinol 8 + Orotate in the cytosol. Dihydroorotic acid (menaquinone-8), encoded by WP_031573545.1 and WP_031573547.1.
- Orotidine 5'-phosphate + Diphosphate ⇌ Orotate + 5-Phospho-alpha-D-ribose 1-diphosphate in the cytosol. Orotate phosphoribosyltransferase (EC 2.4.2.10), encoded by WP_031573542.1.
- L-Glutamine + H2O + 5-Phospho-alpha-D-ribose 1-diphosphate → L-Glutamate + Diphosphate + 5-Phospho-beta-D-ribosylamine in the cytosol. Glutamine phosphoribosyldiphosphate amidotransferase (EC 2.4.2.14), encoded by WP_031575987.1.
- ATP + Glycine + 5-Phospho-beta-D-ribosylamine ⇌ ADP + N1-(5-Phospho-D-ribosyl)glycinamide + H+ + Phosphate in the cytosol. Phosphoribosylglycinamide synthase (EC 6.3.4.13), encoded by WP_031575996.1.
- H2O + IMP + NAD+ → H+ + NADH + Xanthosine 5'-phosphate in the cytosol. IMP dehydrogenase (EC 1.1.1.205), encoded by WP_031574576.1 or WP_031577012.1.
- ATP + L-Glutamine + H2O + Xanthosine 5'-phosphate → AMP + L-Glutamate + GMP + 2 H+ + Diphosphate in the cytosol. GMP synthase (EC 6.3.5.2), encoded by WP_031577013.1.
- DATP + GMP ⇌ DADP + GDP in the cytosol. Guanylate kinase  GMPdATP (EC 2.7.4.8), encoded by WP_031572861.1.
- H+ + Orotidine 5'-phosphate → CO2 + UMP in the cytosol. Orotidine-5'-phosphate decarboxylase (EC 4.1.1.23), encoded by WP_031573548.1.
- 5-amino-1-(5-phospho-D-ribosyl)imidazole-4-carboxylate + L-Aspartate + ATP → (S)-2-[5-Amino-1-(5-phospho-D-ribosyl)imidazole-4-carboxamido]succinate + ADP + H+ + Phosphate in the cytosol. Phosphoribosylaminoimidazolesuccinocarboxamide synthase (EC 6.3.2.6), encoded by WP_031575985.1.

Genes: WP_031576180.1, WP_031575530.1, WP_031575994.1, WP_031573555.1, WP_031573558.1, WP_031573334.1, WP_031573545.1, WP_031573547.1, WP_051651443.1, WP_051651585.1, WP_031572861.1, WP_031575987.1, WP_031577013.1, WP_031574576.1, WP_031577012.1, WP_031573548.1, WP_031573542.1, WP_031575996.1, WP_031575990.1, WP_031575985.1, WP_031575981.1